lipid-dependent phytate biosynthesis I (via Ins(1,4,5)P3)

Organism: Oropetium thomaeum
Source: OthomaeumCyc enzyme list, placed on PMN pathways by enzyme name (computationally predicted pathway/genome database)

Reaction steps:
1. D-myo-inositol (1,4,5)-trisphosphate + ATP => H+ + D-myo-inositol (1,4,5,6)-tetrakisphosphate + ADP (EC 2.7.1.151; 2.7.1.151-RXN)
   enzyme: myo-inositol-1,4,5-trisphosphate 6-kinase, encoded by Oropetium_20150105_11307
2. D-myo-inositol (1,4,5,6)-tetrakisphosphate + ATP => H+ + D-myo-inositol 1,3,4,5,6-pentakisphosphate + ADP (EC 2.7.1.151; RXN-7162)
   enzyme: myo-inositol (1,4,5,6)-tetrakisphosphate 3-phosphatase, encoded by Oropetium_20150105_11307
3. ATP + D-myo-inositol 1,3,4,5,6-pentakisphosphate => ADP + phytate + H+ (EC 2.7.1.158; RXN-7163)
   enzyme: inositol-1,3,4,5,6-pentakisphosphate 2-kinase, encoded by Oropetium_20150105_01961
4. D-myo-inositol (1,4,5,6)-tetrakisphosphate + ATP => H+ + D-myo-inositol (1,2,4,5,6)-pentakisphosphate + ADP (EC 2.7.1; RXN-7182)
   no enzyme is linked to this step in the database
   follows step 1

Genes (2): Oropetium_20150105_11307, Oropetium_20150105_01961

Identifier: PWY-4541
Synonyms: lipid-dependent phytic acid biosynthesis I (via Ins(1,4,5)P3); lipid-dependent InsP6 biosynthesis I (via Ins(1,4,5)P3)
Pathway class: Cyclitol Degradation; Cyclitols Biosynthesis
Linked pathways: D-myo-inositol 1,3,4,5,6-pentakisphosphate -> lipid-dependent phytate biosynthesis II (via Ins(1,3,4)P3); D-myo-inositol (1,4,5)-trisphosphate -> phospholipases

Summary (from the reference record of this pathway):
General Information: Phytate (phytic acid) is the most abundant myo-inositol phosphate (hexakisphosphate) in plant cells. Phytate serves as a storage form of myo-inositol, phosphate and mineral nutrients for utilization during seed germination and seedling growth. It is deposited within single-membrane storage organelles referred to as protein bodies and is usually present as mixed complexes with minerals (K+, Mg2+, Ca2+, Fe2+, Zn2+) known as phytin [PMID 11590064, 8744268]. Up to 80% of the total seed phosphorus is stored in phytin [PMID 15700415]. Although phytate is found in large quantities in seeds, it is also present in other plant tissues and organs such as pollen, roots, tuber and turions (for review see [PMID 14568069]). The potential of phytate to form very stable complexes with mineral and proteins confers upon this molecule its notorious antinutritional properties. Humans and monogastric animals lack the hydrolytic phytases in their digestive tract. Therefore, the high concentrations of phytate in food grains and its ability to chelate mineral cations compromise mineral absorption. Undigested phytate in animal waste also contributes to eutrophication and environmental phosphorus pollution [PMID 11590064, 11906835]. Currently, little is known of the biosynthesis of phytate. There appears to be several routes of synthesis: a lipid-dependent route which uses Ins(1,4,5)P3 produced from phosphatidylinositol 4,5-biphosphate hydrolysis by phospholipase C (see phospholipases), and a lipid-independent route relying on the phosphorylation of myo-inositol or Ins(3)P. This Pathway in Plants: In this pathway, phytate is obtained from the successive phosphorylation of Ins(1,4,5)P3. This latter compound is released from PtdIns(4,5)P2 (phosphatidylinositol 4,5-biphosphate) by the action of a specific phospholipase C. The following phosphorylation steps are catalyzed by two enzymes: an Ins(1,4,5)P3 3-/5-/6-kinase, which in Arabidopsis thaliana is encoded by two genes, AtIPK2α andAtIPK2β; and an inositol polyphosphate 2-kinase, encoded by the Arabidopsis AtIPK1 gene. All of these proteins can catalyze the conversion of several inositol phosphates.
